# Cetn3
Organism: Rattus norvegicus (translated from human by orthology)
Identifier: G3V821

Regulation collected from pathway and interaction resources:
A6I8I5 activates Cetn3 [SIGNOR; PMID 16760425]
Pcm1 activates Cetn3 [SIGNOR; PMID 12403812]
E2f4 regulates transcription of Cetn3 [HTRIdb; PMID 17531812]
Binding partners, no direction known: A6JWI9 [HPRD, SPIKE; PMID 16169070]; Ikbkg [InnateDB, Lit-BM-17; PMID 20098747]; Lrif1 [HPRD, SPIKE; PMID 16169070]; Poc5 [HINT, HuRI, IntAct; PMID 33961781, 35271311, 35709258, 25416956, 27107012, 29892012, 31515488, 32296183]; Sgsm1 [HINT, HuRI, IntAct; PMID 33961781, 25416956, 32296183]; Unc119 [HPRD, SPIKE; PMID 16169070]; Xpc [BioGRID, HINT; PMID 30251372, 33961781, 34591612, 34591642]